One subsystem of EMBL GEMs Blochmannia endosymbiont of Camponotus Colobopsis obliquus 757, a genome-scale metabolic model of Blochmannia endosymbiont of Camponotus Colobopsis obliquus 757: 3 reactions.
The model file names no subsystems; reactions are grouped by the subsystem or pathway that their identifiers have in BiGG, VMH, KEGG or MetaCyc, so a group may be only a fragment of its pathway.

- Dopamine + H2O + O2 => 3,4-Dihydroxyphenylacetaldehyde + Hydrogen peroxide + Ammonium in the periplasm. 4-(2-Aminoethyl)-1,2-benzenediol:oxygen oxidoreductase(deaminating)(flavin-containing) (EC 1.4.99.4), no gene assigned.
- ATP + CO2 + Ammonium <=> ADP + Carbamoyl phosphate + 2 H+ in the cytosol. Carbamate kinase (EC 2.7.2.2), no gene assigned.
- H2O + O2 + Tyramine => 4-Hydroxyphenylacetaldehyde + Hydrogen peroxide + Ammonium in the periplasm. Tyramine:oxygen oxidoreductase(deaminating)(flavin-containing) (periplasm) (EC 1.4.99.4), no gene assigned.

Subsystem: Nitrogen metabolism